Organism: Paenalicyclobacillus macrosporangiidus. Proteins placed by automatic annotation (unreviewed entries).

Sub-pathway: 5-aminolevulinate from L-glutamyl-tRNA(Glu)
Step 1 of 2: glutamyl-tRNA reductase (EC 1.2.1.70). Genes: hemA (SAMN05421543_11220, A0A1I7JVI3)
  (S)-4-amino-5-oxopentanoate + tRNA(Glu) + NADP(+) = L-glutamyl-tRNA(Glu) + NADPH + H(+) [RHEA:12344]
Step 2 of 2: glutamate-1-semialdehyde 2,1-aminomutase (EC 5.4.3.8). Genes: hemL (SAMN05421543_11225, A0A1I7JVH9), hemL (SAMN05421543_114106, A0A1I7KA27)
  (S)-4-amino-5-oxopentanoate = 5-aminolevulinate [RHEA:14265]

Sub-pathway: coproporphyrinogen-III from 5-aminolevulinate
Step 1 of 4: porphobilinogen synthase (EC 4.2.1.24). Genes: SAMN05421543_11224 (A0A1I7JVQ6)
  2 5-aminolevulinate = porphobilinogen + 2 H2O + H(+) [RHEA:24064]
Step 3 of 4: uroporphyrinogen-III synthase (EC 4.2.1.75). Genes: SAMN05421543_11223 (A0A1I7JVP0)
  hydroxymethylbilane = uroporphyrinogen III + H2O [RHEA:18965]
Step 4 of 4: uroporphyrinogen decarboxylase (EC 4.1.1.37). Genes: hemE (SAMN05421543_1243, A0A1I7L330)
  uroporphyrinogen III + 4 H(+) = coproporphyrinogen III + 4 CO2 [RHEA:19865]

Pathway: protoporphyrin-IX biosynthesis (porphyrin-containing compound metabolism) in Paenalicyclobacillus macrosporangiidus.
